Base excision repair - Spiroplasma syrphidicola
KEGG pathway ssyr03410
Organism: Spiroplasma syrphidicola (Prokaryotes > Bacteria > Mycoplasmatota > Spiroplasma)
Projected from a reference pathway through KEGG orthologs, so not all of it need apply to this organism.
Only part of this genome's gene assignments is listed here.
Class: Genetic Information Processing > Replication and repair

[Genes]
* nfo (SSYRP_v1c04280): deoxyribonuclease IV [K01151; EC 3.1.21.2]
* ligA (SSYRP_v1c09240): DNA ligase (NAD+) [K01972; EC 6.5.1.2]
* polA (SSYRP_v1c09950): DNA polymerase I [K02335; EC 2.7.7.7]
* ung (SSYRP_v1c09730): uracil-DNA glycosylase [K03648; EC 3.2.2.27]
* yxlJ (SSYRP_v1c01730): DNA-3-methyladenine glycosylase [K03652; EC 3.2.2.21]
* mutM (SSYRP_v1c09940): formamidopyrimidine-DNA glycosylase [K10563; EC 3.2.2.23, 4.2.99.18]
